# HSF1
Organism: Homo sapiens
Evidence: text mining, prediction, high-throughput screens or automatic expansion of pathway diagrams; not curated as such by hand
Identifier: Q00613
Protein name: Heat shock factor protein 1

Text-mined or predicted regulation:
- CDK2 (Cyclin-dependent kinase 2) acts on HSF1 [NetworKIN; PMID 17570479]
- CHAF1A (Chromatin assembly factor 1 subunit A) acts on HSF1 [REACH; PMID 33407730]
- CYP1B1 (Cytochrome P450 1B1) acts on HSF1 [Sparser; PMID 31614463]
- ERBB2 (Receptor tyrosine-protein kinase erbB-2) acts on HSF1 [REACH; PMID 32408596]
- ERVK-18 (Endogenous retrovirus group K member 18 Env polyprotein) acts on HSF1 [Sparser; PMID 26018731]
- ERVK-18 (Endogenous retrovirus group K member 18 Pol protein) acts on HSF1 [Sparser; PMID 26018731]
- ERVK-18 (Endogenous retrovirus group K member 18 Pro protein) acts on HSF1 [Sparser; PMID 26018731]
- HTT (Huntingtin) acts on HSF1 [REACH; PMID 28923065]
- JUN (Transcription factor Jun) acts on HSF1 [Sparser; PMID 29348836]
- PPP1R3A (Protein phosphatase 1 regulatory subunit 3A) acts on HSF1 [Sparser; PMID 27105490]
- PSMD10 (26S proteasome non-ATPase regulatory subunit 10) acts on HSF1 [REACH; PMID 25905985]
- RPS6KA3 (Ribosomal protein S6 kinase alpha-3) acts on HSF1 [NetworKIN; PMID 17570479]
- TAC1 (Protachykinin-1) acts on HSF1 [REACH; PMID 31614463]
- TG (Thyroglobulin) acts on HSF1 [Sparser; PMID 26018731]
- THBD (Thrombomodulin) acts on HSF1 [Sparser; PMID 26018731]
- THBS4 (Thrombospondin-4) acts on HSF1 [REACH; PMID 33407730]
- TP53 (Cellular tumor antigen p53) acts on HSF1 [Sparser; PMID 24763051]
- Signalling regulators without a cited paper, each acts on HSF1: CAMK4 [PhosphoNetworks]; LRP6 [REACH]
- HSF1 (Heat shock factor protein 1) induces transcription of HSF1 [ExTRI; PMID 11801594, 12782657, 14673135, 19337383, 19674105, 20449593, 21455948, 22347460, 23055521, 23180277, 24465598, 9011567]
- CEBPG (CCAAT/enhancer-binding protein gamma) induces transcription of HSF1 [ExTRI; PMID 23055521]
- E2F4 (Transcription factor E2F4) regulates transcription of HSF1 [HTRIdb, PAZAR, DoRothEA confidence D; PMID 17531812]
- HIF1A (Hypoxia-inducible factor 1-alpha) induces transcription of HSF1 [ExTRI; PMID 21455948]
- NFATC2 (Nuclear factor of activated T-cells, cytoplasmic 2) induces transcription of HSF1 [ExTRI; PMID 20834230]
- NFIX (Nuclear factor 1 X-type) induces transcription of HSF1 [ExTRI, GEREDB; PMID 19337383]
- NFKB1 complex induces transcription of HSF1 [ExTRI; PMID 10328874]
- NFKB1+NFKB2 complex induces transcription of HSF1 [ExTRI; PMID 10328874]
- NFKB1+REL complex induces transcription of HSF1 [ExTRI; PMID 10328874]
- NFKB1+RELA complex induces transcription of HSF1 [ExTRI; PMID 10328874]
- NFKB1+RELB complex induces transcription of HSF1 [ExTRI; PMID 10328874]
- NFKB2 complex induces transcription of HSF1 [ExTRI; PMID 10328874]
- NFKB2+REL complex induces transcription of HSF1 [ExTRI; PMID 10328874]
- NFKB2+RELA complex induces transcription of HSF1 [ExTRI; PMID 10328874]
- NFKB2+RELB complex induces transcription of HSF1 [ExTRI; PMID 10328874]
- REL complex induces transcription of HSF1 [ExTRI; PMID 10328874]
- RELA complex induces transcription of HSF1 [ExTRI; PMID 10328874]
- RELA+RELB complex induces transcription of HSF1 [ExTRI; PMID 10328874]
- RELB complex induces transcription of HSF1 [ExTRI; PMID 10328874]
- REL+RELA complex induces transcription of HSF1 [ExTRI; PMID 10328874]
- REL+RELB complex induces transcription of HSF1 [ExTRI; PMID 10328874]
- TP73 (Tumor protein p73) induces transcription of HSF1 [GEREDB; PMID 15081420]
- Transcription factors without a cited paper, each regulates transcription of HSF1: EGR1, ESR1, ETS1, FOS, FOXA1, GATA2, GATA3, RUNX1, SOX2, TFAP2C [PAZAR, DoRothEA confidence D]; ESR2, FOXJ2, SREBF2, THAP1, ZNF639 [ReMap, DoRothEA confidence D]; TAF1 [ENCODE-proximal]
- Phosphorylation at Ser230 by THBD [Sparser; PMID 26018731]; ERVK-18 [Sparser; PMID 26018731]; ERVK-18 [Sparser; PMID 26018731]; ERVK-18 [Sparser; PMID 26018731]; TG [Sparser; PMID 26018731]; RPS6KA3 [KEA; PMID 17570479]; RPS6KB1 [PhosphoNetworks]; LRP6 [REACH]
- Phosphorylation at Ser292 by NEK6 [PhosphoNetworks]
- Phosphorylation at Ser303 by MAPK3 [Sparser; PMID 28890254]; MAPK1 [KEA; PMID 17570479]; HTT [REACH; PMID 28923065]; CDK2 [KEA; PMID 17570479]; MAPK8 [PhosphoNetworks]
- Phosphorylation at Ser307 by GSK3B [KEA, Sparser; PMID 17570479, 28890254]; HTT [REACH; PMID 28923065]; CDK2 [KEA; PMID 17570479]
- Phosphorylation at Ser314 by MAPK8 [PhosphoNetworks]
- Phosphorylation at Ser320 by MAPK9 [REACH; PMID 22364742]; CAMK2D [PhosphoNetworks]; RPS6KB1 [PhosphoNetworks]
- Phosphorylation at Ser326 by THBD [Sparser; PMID 26018731]; ERVK-18 [Sparser; PMID 26018731]; ERVK-18 [Sparser; PMID 26018731]; ERVK-18 [Sparser; PMID 26018731]; TG [Sparser; PMID 26018731]; PSMD10 [REACH; PMID 25905985]; CHAF1A [REACH; PMID 33407730]; THBS4 [REACH; PMID 33407730]; TAC1 [REACH; PMID 31614463]; HSF1 [REACH; PMID 32408596]; ERBB2 [REACH; PMID 32408596]; TP53 [Sparser; PMID 24763051]; PPP1R3A [Sparser; PMID 27105490]; CYP1B1 [Sparser; PMID 31614463]; MAPK8 [PhosphoNetworks]; MAP2K2 [PhosphoNetworks]
- Phosphorylation at Ser344 by MAP2K2 [PhosphoNetworks]
- Phosphorylation at Ser363 by GSK3B [KEA; PMID 17570479]; MAPK1 [KEA; PMID 17570479]; JUN [Sparser; PMID 29348836]; CDK2 [KEA; PMID 17570479]
- Phosphorylation at Ser368 by DYRK2 [PhosphoNetworks]
- Phosphorylation at Thr369 by DYRK2 [PhosphoNetworks]; MAPK8 [PhosphoNetworks]
- Phosphorylation at Ser419 by PLK1 [REACH, RLIMS-P, Sparser; PMID 15661742, 27354066]; MAPK8 [PhosphoNetworks]; CAMK4 [PhosphoNetworks]
- Phosphorylation at Ser444 by MAPK8 [PhosphoNetworks]
- Phosphorylation at Thr527 by AKT1 [REACH, Sparser; PMID 35080342]